MapMan bin: RNA biosynthesis > transcriptional regulation > transcription factor (AS2/LOB)
Species: Brachypodium distachyon
Database: MapMan bin assignment (PLAZA 5.0)
Identifier: 15.5.24
Parent bin: RNA biosynthesis > transcriptional regulation

Genes assigned to this bin (26):
- LOC100836837 (LOB domain-containing protein 20)
- LOC100829268 (LOB domain-containing protein 37)
- LOC100832952 (LOB domain-containing protein 6)
- LOC100835831 (LOB domain-containing protein 15)
- LOC100823689 (LOB domain-containing protein 16)
- LOC100823205 (LOB domain-containing protein 24)
- LOC104585088 (uncharacterized LOC104585088)
- LOC100832110 (LOB domain-containing protein 37)
- LOC100825498 (LOB domain-containing protein 7)
- LOC100844272 (LOB domain-containing protein 6)
- LOC100821648 (LOB domain-containing protein 42)
- LOC100839530 (LOB domain-containing protein 29)
- LOC100822220 (LOB domain-containing protein 1)
- LOC112268913 (LOB domain-containing protein 42-like)
- LOC100840164 (LOB domain-containing protein 36)
- LOC100840535 (LOB domain-containing protein 20)
- LOC100833283 (LOB domain-containing protein 30)
- LOC100833869 (LOB domain-containing protein 6)
- LOC100822164 (LOB domain-containing protein 4)
- LOC104581989 (LOB domain-containing protein 4)
- LOC100823486 (LOB domain-containing protein 6)
- LOC100843229 (LOB domain-containing protein 1)
- LOC100844657 (LOB domain-containing protein 15)
- LOC100825864 (LOB domain-containing protein 29)
- LOC100837476 (LOB domain-containing protein 20)
- LOC100845762 (LOB domain-containing protein 30)
